# Carubv10005152m.g targets

Organism: Capsella rubella
Source: PlantRegMap
Method: promoter scan with the factor's binding motif, no further support

Genes with the motif in their promoter (160):
Carubv10012045m.g, Carubv10025292m.g, Carubv10022369m.g, Carubv10017092m.g, Carubv10014932m.g, Carubv10011469m.g, Carubv10007242m.g, Carubv10003549m.g, Carubv10024531m.g, Carubv10021049m.g, Carubv10017252m.g, Carubv10001858m.g, Carubv10024960m.g, Carubv10025419m.g, Carubv10011118m.g, Carubv10014090m.g, Carubv10021429m.g, Carubv10005656m.g, Carubv10008887m.g, Carubv10002187m.g, Carubv10001315m.g, Carubv10019488m.g, Carubv10016928m.g, Carubv10006878m.g, Carubv10024577m.g,
Carubv10003888m.g, Carubv10006320m.g, Carubv10010434m.g, Carubv10007224m.g, Carubv10021895m.g, Carubv10008515m.g, Carubv10011188m.g, Carubv10004706m.g, Carubv10021316m.g, Carubv10007900m.g, Carubv10015609m.g, Carubv10026948m.g, Carubv10012120m.g, Carubv10007025m.g, Carubv10001287m.g, Carubv10027506m.g, Carubv10013923m.g, Carubv10027144m.g, Carubv10010743m.g, Carubv10021871m.g, Carubv10016649m.g, Carubv10027484m.g, Carubv10013751m.g, Carubv10022802m.g, Carubv10015018m.g,
Carubv10027334m.g, Carubv10012152m.g, Carubv10016745m.g, Carubv10002410m.g, Carubv10017986m.g, Carubv10006534m.g, Carubv10007335m.g, Carubv10024742m.g, Carubv10015708m.g, Carubv10018237m.g, Carubv10018337m.g, Carubv10012439m.g, Carubv10020786m.g, Carubv10005892m.g, Carubv10014589m.g, Carubv10009534m.g, Carubv10001630m.g, Carubv10014236m.g, Carubv10019777m.g, Carubv10015535m.g, Carubv10026824m.g, Carubv10015966m.g, Carubv10019227m.g, Carubv10009505m.g, Carubv10016633m.g,
Carubv10022836m.g, Carubv10022275m.g, Carubv10003151m.g, Carubv10022428m.g, Carubv10006282m.g, Carubv10011961m.g, Carubv10022344m.g, Carubv10020024m.g, Carubv10010733m.g, Carubv10003263m.g, Carubv10007087m.g, Carubv10014753m.g, Carubv10013785m.g, Carubv10007015m.g, Carubv10024495m.g, Carubv10004465m.g, Carubv10000304m.g, Carubv10007800m.g, Carubv10016648m.g, Carubv10001722m.g, Carubv10007349m.g, Carubv10012729m.g, Carubv10007895m.g, Carubv10018648m.g, Carubv10008868m.g,
Carubv10009807m.g, Carubv10023184m.g, Carubv10008579m.g, Carubv10019506m.g, Carubv10017633m.g, Carubv10009404m.g, Carubv10018938m.g, Carubv10011463m.g, Carubv10019973m.g, Carubv10024758m.g, Carubv10003996m.g, Carubv10006935m.g, Carubv10003027m.g, Carubv10023193m.g, Carubv10005406m.g, Carubv10005889m.g, Carubv10028555m.g, Carubv10015056m.g, Carubv10009826m.g, Carubv10025688m.g, Carubv10024170m.g, Carubv10020161m.g, Carubv10021696m.g, Carubv10004442m.g, Carubv10013871m.g,
Carubv10002425m.g, Carubv10018428m.g, Carubv10019433m.g, Carubv10017680m.g, Carubv10022260m.g, Carubv10012826m.g, Carubv10026553m.g, Carubv10028536m.g, Carubv10020655m.g, Carubv10005188m.g, Carubv10022685m.g, Carubv10000802m.g, Carubv10008263m.g, Carubv10002478m.g, Carubv10001377m.g, Carubv10007337m.g, Carubv10000998m.g, Carubv10028002m.g, Carubv10010753m.g, Carubv10016571m.g, Carubv10016298m.g, Carubv10028450m.g, Carubv10002041m.g, Carubv10018141m.g, Carubv10027180m.g,
Carubv10019109m.g, Carubv10010938m.g, Carubv10027784m.g, Carubv10013416m.g, Carubv10028006m.g, Carubv10014996m.g, Carubv10004763m.g, Carubv10012674m.g, Carubv10004183m.g, Carubv10026177m.g
